MapMan bin: Vesicle trafficking > vesicle target membrane fusion > SNARE membrane fusion complexes > Qa-type SNARE components > SYP8-group component
Species: Solanum tuberosum
Database: MapMan bin assignment (Mercator4 v7, UniTato)
Identifier: 22.8.1.1.5
Parent bin: Vesicle trafficking > vesicle target membrane fusion > SNARE membrane fusion complexes > Qa-type SNARE components

Genes assigned to this bin (2):
- Soltu.DM.03G004090
- Soltu.DM.04G027390
